Organism: Tamaricihabitans halophyticus. Proteins placed by automatic annotation (unreviewed entries).

Sub-pathway: (R)-pantoate from 3-methyl-2-oxobutanoate
Step 1 of 2: 3-methyl-2-oxobutanoate hydroxymethyltransferase (EC 2.1.2.11). Genes: panB (EV191_110219, A0A4R2QJJ2)
  (6R)-5,10-methylene-5,6,7,8-tetrahydrofolate + 3-methyl-2-oxobutanoate + H2O = 2-dehydropantoate + (6S)-5,6,7,8-tetrahydrofolate [RHEA:11824]
Step 2 of 2: 2-dehydropantoate 2-reductase (EC 1.1.1.169). Genes: EV191_1011034 (A0A4R2R2T6)
  (R)-pantoate + NADP(+) = 2-dehydropantoate + NADPH + H(+) [RHEA:16233]

Sub-pathway: beta-alanine from L-aspartate
Step 1 of 1: aspartate 1-decarboxylase (EC 4.1.1.11). Genes: panD (EV191_101669, A0A4R2R2G0)
  L-aspartate + H(+) = beta-alanine + CO2 [RHEA:19497]

Sub-pathway: (R)-pantothenate from (R)-pantoate and beta-alanine
Step 1 of 1: pantoate--beta-alanine ligase (AMP-forming) (EC 6.3.2.1). Genes: panC (EV191_101670, A0A4R2R4A0)
  (R)-pantoate + beta-alanine + ATP = (R)-pantothenate + AMP + diphosphate + H(+) [RHEA:10912]

Pathway: (R)-pantothenate biosynthesis (cofactor biosynthesis) in Tamaricihabitans halophyticus.
